Pathway: Tyrosine metabolism - Apteryx rowi (Okarito brown kiwi)
KEGG pathway arow00350
Organism: Apteryx rowi (Okarito brown kiwi) (Eukaryotes > Animals > Birds > Palaeognathae)
Genes are placed on KEGG's reference pathway by orthology. The organism may not use every step.
Class: Metabolism > Amino acid metabolism

## Tyrosine degradation, tyrosine => homogentisate (module M00044, complete in this genome)
(1) L-Tyrosine => 3-(4-Hydroxyphenyl)pyruvate. L-Tyrosine + 2-Oxoglutarate <=> 3-(4-Hydroxyphenyl)pyruvate + L-Glutamate (R00734, EC 2.6.1.1, 2.6.1.5). Catalysed by tyrosine aminotransferase: TAT (112973337); aspartate aminotransferase, cytoplasmic: GOT1 (112961108); aspartate aminotransferase, mitochondrial: GOT2 (112975167). Alternatively: L-Tyrosine + H2O + Oxygen <=> 3-(4-Hydroxyphenyl)pyruvate + Ammonia + Hydrogen peroxide (R00729, EC 1.4.3.2). Catalysed by L-amino-acid oxidase: IL4I1 (112978516).
(2) 3-(4-Hydroxyphenyl)pyruvate => Homogentisate. 3-(4-Hydroxyphenyl)pyruvate + Oxygen <=> Homogentisate + CO2 (R02521, EC 1.13.11.27). Catalysed by 4-hydroxyphenylpyruvate dioxygenase: HPD (112962588).
(3) Homogentisate => 4-Maleylacetoacetate. Homogentisate + Oxygen <=> 4-Maleylacetoacetate (R02519, EC 1.13.11.5). Catalysed by homogentisate 1,2-dioxygenase: HGD (112965955).
(4) 4-Maleylacetoacetate <=> 4-Fumarylacetoacetate (R03181, EC 5.2.1.2). Catalysed by maleylacetoacetate isomerase: GSTZ1 (112961710).
(5) 4-Fumarylacetoacetate => Acetoacetate + Fumarate. Acetoacetate + Fumarate <=> 4-Fumarylacetoacetate + H2O (R01364, EC 3.7.1.2). Catalysed by fumarylacetoacetase: FAH (112963532).

## Catecholamine biosynthesis, tyrosine => dopamine => noradrenaline => adrenaline (module M00042, complete in this genome)
(1) L-Tyrosine => 3,4-Dihydroxy-L-phenylalanine. L-Tyrosine + Oxygen <=> 3,4-Dihydroxy-L-phenylalanine + H2O (R00731, EC 1.14.18.1). Catalysed by tyrosinase: TYR (112973714). Alternatively: Tetrahydrobiopterin + L-Tyrosine + Oxygen <=> 3,4-Dihydroxy-L-phenylalanine + Dihydrobiopterin + H2O (R01815, EC 1.14.16.2). Catalysed by tyrosine 3-monooxygenase: TH (112972432).
(2) 3,4-Dihydroxy-L-phenylalanine => Dopamine. 3,4-Dihydroxy-L-phenylalanine <=> Dopamine + CO2 (R02080, EC 4.1.1.28). Catalysed by aromatic-L-amino-acid/L-tryptophan decarboxylase: DDC (112969135).
(3) Dopamine => L-Noradrenaline. Dopamine + 2 Ascorbate + Oxygen <=> L-Noradrenaline + 2 Monodehydroascorbate + H2O (R02535, EC 1.14.17.1). Catalysed by dopamine beta-monooxygenase: DBH (112964327).
(4) L-Noradrenaline => L-Adrenaline. S-Adenosyl-L-methionine + L-Noradrenaline <=> S-Adenosyl-L-homocysteine + L-Adrenaline (R02533, EC 2.1.1.28). Catalysed by phenylethanolamine N-methyltransferase: PNMT (112969536).

## Thyroid hormone biosynthesis, tyrosine => triiodothyronine/thyroxine (module M00043, complete in this genome)
(1) L-Tyrosine => 3-Iodo-L-tyrosine. Hydroiodic acid + 3-Iodo-L-tyrosine <=> Iodine + L-Tyrosine (R03539, EC 1.11.1.8). Catalysed by thyroid peroxidase: TPO (112973093).
(2) 3-Iodo-L-tyrosine => 3,5-Diiodo-L-tyrosine. Hydroiodic acid + 3,5-Diiodo-L-tyrosine <=> 3-Iodo-L-tyrosine + Iodine (R03973, EC 1.11.1.8). Catalysed by thyroid peroxidase: TPO.
(3) 3,5-Diiodo-L-tyrosine => Triiodothyronine. 3-Iodo-L-tyrosine + 3,5-Diiodo-L-tyrosine + Hydrogen peroxide <=> Triiodothyronine + Dehydroalanine + 2 H2O (R03953, EC 1.11.1.8). Catalysed by thyroid peroxidase: TPO.
(4) From the product of step 2: 3,5-Diiodo-L-tyrosine => Thyroxine. 2 3,5-Diiodo-L-tyrosine + Hydrogen peroxide <=> Thyroxine + Dehydroalanine + 2 H2O (R03208, EC 1.11.1.8). Catalysed by thyroid peroxidase: TPO.

## Further reactions
3,4-Dihydroxyphenylacetaldehyde => 3,4-Dihydroxyphenylacetate. 3,4-Dihydroxyphenylacetaldehyde + NAD+ + H2O <=> 3,4-Dihydroxyphenylacetate + NADH + H+ (R03300, EC 1.2.1.5). Catalysed by aldehyde dehydrogenase (NAD(P)+): 112971572, 112971601.
3,4-Dihydroxyphenylacetate => Homovanillate. S-Adenosyl-L-methionine + 3,4-Dihydroxyphenylacetate <=> S-Adenosyl-L-homocysteine + Homovanillate (R03304, EC 2.1.1.6). Catalysed by catechol O-methyltransferase: COMT (112978427), 112961378.
3,4-Dihydroxyphenylacetaldehyde => 3,4-Dihydroxyphenylacetate. 3,4-Dihydroxyphenylacetaldehyde + NADP+ + H2O <=> 3,4-Dihydroxyphenylacetate + NADPH + H+ (R03302, EC 1.2.1.5). Catalysed by aldehyde dehydrogenase (NAD(P)+): 112971572, 112971601.
L-Dopachrome <=> 5,6-Dihydroxyindole-2-carboxylate (R03673, EC 5.3.3.12). Catalysed by dopachrome tautomerase: DCT (112965268).
5,6-Dihydroxyindole-2-carboxylate => 5,6-Indolequinone-2-carboxylic acid. 2 5,6-Dihydroxyindole-2-carboxylate + Oxygen <=> 2 5,6-Indolequinone-2-carboxylic acid + 2 H2O (R08965, EC 1.14.18.-). Catalysed by tyrosinase-related protein 1: TYRP1 (112974527).
5,6-Dihydroxyindole => Indole-5,6-quinone. 2 5,6-Dihydroxyindole + Oxygen <=> 2 Indole-5,6-quinone + 2 H2O (R04884, EC 1.14.18.1). Catalysed by tyrosinase: TYR.
L-Tyrosine => Tyramine. L-Tyrosine <=> Tyramine + CO2 (R00736, EC 4.1.1.28). Catalysed by aromatic-L-amino-acid/L-tryptophan decarboxylase: DDC.
Tyramine => 4-Hydroxyphenylacetaldehyde. Tyramine + H2O + Oxygen <=> 4-Hydroxyphenylacetaldehyde + Ammonia + Hydrogen peroxide (R02382, EC 1.4.3.21, 1.4.3.4). Catalysed by monoamine oxidase: 112966810, 112966813; primary-amine oxidase: 112968764, 112968765.
4-Hydroxyphenylacetaldehyde <=> 4-Hydroxyphenylacetate. 4-Hydroxyphenylacetaldehyde + NAD+ + H2O <=> 4-Hydroxyphenylacetate + NADH + H+ (R02695, EC 1.2.1.5). Catalysed by aldehyde dehydrogenase (NAD(P)+): 112971572, 112971601.
3-Fumarylpyruvate => Pyruvate + Fumarate. 3-Fumarylpyruvate + H2O <=> Fumarate + Pyruvate (R01085, EC 3.7.1.5). Catalysed by acylpyruvate hydrolase: FAHD1 (112975443).
Gentisate aldehyde => 2,5-Dihydroxybenzoate. 2,5-Dihydroxybenzoate + Hydrogen peroxide <=> Gentisate aldehyde + Oxygen + H2O (R02657, EC 1.2.3.1). Catalysed by aldehyde oxidase: 112969295, 112969296.
4-Hydroxyphenylacetaldehyde <=> 4-Hydroxyphenylacetate. 4-Hydroxyphenylacetaldehyde + NADP+ + H2O <=> 4-Hydroxyphenylacetate + NADPH + H+ (R02697, EC 1.2.1.5). Catalysed by aldehyde dehydrogenase (NAD(P)+): 112971572, 112971601.
L-Tyrosine => Dopaquinone. 3,4-Dihydroxy-L-phenylalanine + L-Tyrosine + Oxygen <=> Dopaquinone + 3,4-Dihydroxy-L-phenylalanine + H2O (R02078, EC 1.14.18.1). Catalysed by tyrosinase: TYR.
3-(4-Hydroxyphenyl)pyruvate <=> 2-Hydroxy-3-(4-hydroxyphenyl)propenoate (R03342, EC 5.3.2.1). Catalysed by phenylpyruvate tautomerase: 112970611, 112970650.
Dopamine => 3,4-Dihydroxyphenylacetaldehyde. Dopamine + H2O + Oxygen <=> 3,4-Dihydroxyphenylacetaldehyde + Ammonia + Hydrogen peroxide (R04300, EC 1.4.3.21, 1.4.3.4). Catalysed by monoamine oxidase: 112966810, 112966813; primary-amine oxidase: 112968764, 112968765.
Dopamine => 3-Methoxytyramine. S-Adenosyl-L-methionine + Dopamine <=> S-Adenosyl-L-homocysteine + 3-Methoxytyramine (R04301, EC 2.1.1.6). Catalysed by catechol O-methyltransferase: COMT, 112961378.
3-Methoxytyramine => 3-Methoxy-4-hydroxyphenylacetaldehyde. 3-Methoxytyramine + H2O + Oxygen <=> 3-Methoxy-4-hydroxyphenylacetaldehyde + Hydrogen peroxide + Ammonia (R04890, EC 1.4.3.4). Catalysed by monoamine oxidase: 112966810, 112966813.
3-Methoxy-4-hydroxyphenylacetaldehyde => Homovanillate. 3-Methoxy-4-hydroxyphenylacetaldehyde + NAD+ + H2O <=> Homovanillate + NADH + H+ (R04888, EC 1.2.1.5). Catalysed by aldehyde dehydrogenase (NAD(P)+): 112971572, 112971601.
3-Methoxy-4-hydroxyphenylacetaldehyde => Homovanillate. 3-Methoxy-4-hydroxyphenylacetaldehyde + NADP+ + H2O <=> Homovanillate + NADPH + H+ (R04889, EC 1.2.1.5). Catalysed by aldehyde dehydrogenase (NAD(P)+): 112971572, 112971601.
L-Noradrenaline => 3,4-Dihydroxymandelaldehyde. L-Noradrenaline + H2O + Oxygen <=> 3,4-Dihydroxymandelaldehyde + Ammonia + Hydrogen peroxide (R02532, EC 1.4.3.4). Catalysed by monoamine oxidase: 112966810, 112966813.
3,4-Dihydroxymandelaldehyde <=> 3,4-Dihydroxymandelate. 3,4-Dihydroxymandelaldehyde + NAD+ + H2O <=> 3,4-Dihydroxymandelate + NADH + H+ (R04882, EC 1.2.1.5). Catalysed by aldehyde dehydrogenase (NAD(P)+): 112971572, 112971601.
3,4-Dihydroxymandelate <=> 3-Methoxy-4-hydroxymandelate. S-Adenosyl-L-methionine + 3,4-Dihydroxymandelate <=> S-Adenosyl-L-homocysteine + 3-Methoxy-4-hydroxymandelate (R04887, EC 2.1.1.6). Catalysed by catechol O-methyltransferase: COMT, 112961378.
3,4-Dihydroxymandelaldehyde <=> 3,4-Dihydroxymandelate. 3,4-Dihydroxymandelaldehyde + NADP+ + H2O <=> 3,4-Dihydroxymandelate + NADPH + H+ (R04883, EC 1.2.1.5). Catalysed by aldehyde dehydrogenase (NAD(P)+): 112971572, 112971601.
L-Noradrenaline => L-Normetanephrine. S-Adenosyl-L-methionine + L-Noradrenaline <=> S-Adenosyl-L-homocysteine + L-Normetanephrine (R02534, EC 2.1.1.6). Catalysed by catechol O-methyltransferase: COMT, 112961378.
L-Normetanephrine => 3-Methoxy-4-hydroxyphenylglycolaldehyde. L-Normetanephrine + H2O + Oxygen <=> 3-Methoxy-4-hydroxyphenylglycolaldehyde + Ammonia + Hydrogen peroxide (R04893, EC 1.4.3.4). Catalysed by monoamine oxidase: 112966810, 112966813.
3-Methoxy-4-hydroxyphenylglycolaldehyde => 3-Methoxy-4-hydroxymandelate. 3-Methoxy-4-hydroxyphenylglycolaldehyde + NAD+ + H2O <=> 3-Methoxy-4-hydroxymandelate + NADH + H+ (R04891, EC 1.2.1.5). Catalysed by aldehyde dehydrogenase (NAD(P)+): 112971572, 112971601.
3-Methoxy-4-hydroxyphenylglycolaldehyde => 3-Methoxy-4-hydroxymandelate. 3-Methoxy-4-hydroxyphenylglycolaldehyde + NADP+ + H2O <=> 3-Methoxy-4-hydroxymandelate + NADPH + H+ (R04892, EC 1.2.1.5). Catalysed by aldehyde dehydrogenase (NAD(P)+): 112971572, 112971601.
L-Adrenaline => 3,4-Dihydroxymandelaldehyde. L-Adrenaline + H2O + Oxygen <=> 3,4-Dihydroxymandelaldehyde + Methylamine + Hydrogen peroxide (R02919, EC 1.4.3.4). Catalysed by monoamine oxidase: 112966810, 112966813.
L-Adrenaline => L-Metanephrine. S-Adenosyl-L-methionine + L-Adrenaline <=> S-Adenosyl-L-homocysteine + L-Metanephrine (R02920, EC 2.1.1.6). Catalysed by catechol O-methyltransferase: COMT, 112961378.
L-Metanephrine => 3-Methoxy-4-hydroxyphenylglycolaldehyde. L-Metanephrine + H2O + Oxygen <=> 3-Methoxy-4-hydroxyphenylglycolaldehyde + Hydrogen peroxide + Methylamine (R04894, EC 1.4.3.4). Catalysed by monoamine oxidase: 112966810, 112966813.
3,4-Dihydroxyphenylethyleneglycol <=> 3,4-Dihydroxymandelaldehyde. 3,4-Dihydroxyphenylethyleneglycol + NAD+ <=> 3,4-Dihydroxymandelaldehyde + NADH + H+ (R04880, EC 1.1.1.1). Catalysed by S-(hydroxymethyl)glutathione dehydrogenase / alcohol dehydrogenase: 112972243; alcohol dehydrogenase 1/7: 112972242, 112972245.
3,4-Dihydroxyphenylethyleneglycol => 3-Methoxy-4-hydroxyphenylethyleneglycol. S-Adenosyl-L-methionine + 3,4-Dihydroxyphenylethyleneglycol <=> S-Adenosyl-L-homocysteine + 3-Methoxy-4-hydroxyphenylethyleneglycol (R04881, EC 2.1.1.6). Catalysed by catechol O-methyltransferase: COMT, 112961378.

## Compounds on the reference map, across all species
Pyruvate; Succinate; L-Tyrosine; Fumarate; Phenol; Acetoacetate; Succinate semialdehyde; 3,4-Dihydroxy-L-phenylalanine; Tyramine; Hydroquinone; Homogentisate; L-Noradrenaline; 2,5-Dihydroxybenzoate; 4-Hydroxyphenylacetate; L-Adrenaline; 4-Coumarate; Dopaquinone; 4-Maleylacetoacetate; 3,5-Diiodo-L-tyrosine; 4-Fumarylacetoacetate; 3,4-Dihydroxyphenylacetate; 3-(4-Hydroxyphenyl)pyruvate; Maleic acid; L-Dopachrome; Thyroxine; Rosmarinate; Maleylpyruvate; N-Methyltyramine; Triiodothyronine; 3-Fumarylpyruvate; 3-Iodo-L-tyrosine; 2-Oxohept-3-enedioate; 4-Chlorophenylacetate; Dopamine; 4-Hydroxyphenylacetaldehyde; (R)-3-(4-Hydroxyphenyl)lactate; 3,4-Dihydroxyphenylacetaldehyde; 3-(3,4-Dihydroxyphenyl)pyruvate; 5-Carboxy-2-oxohept-3-enedioate; 5,6-Dihydroxyindole-2-carboxylate; 5-Carboxymethyl-2-hydroxymuconate; 3-Amino-3-(4-hydroxyphenyl)propanoate; 2-Hydroxy-5-carboxymethylmuconate semialdehyde; 4-(L-Alanin-3-yl)-2-hydroxy-cis,cis-muconate 6-semialdehyde; 5-(L-Alanin-3-yl)-2-hydroxy-cis,cis-muconate 6-semialdehyde; 4-Hydroxyphenylacetyl-CoA; 2-Hydroxy-3-(4-hydroxyphenyl)propenoate; 3,4-Dihydroxyphenylethyleneglycol; 3,4-Dihydroxymandelaldehyde; 5,6-Dihydroxyindole; Indole-5,6-quinone; 3,4-Dihydroxymandelate; 3-Methoxy-4-hydroxyphenylacetaldehyde; Homovanillate; 3-Methoxy-4-hydroxyphenylglycolaldehyde; 3-Methoxy-4-hydroxymandelate; Gentisate aldehyde; 3-Methoxytyramine; L-Metanephrine; L-Normetanephrine; 3-Hydroxyphenylacetate; 3-Methoxy-4-hydroxyphenylethyleneglycol; 4-Hydroxyphenylacetylglutamic acid; p-Hydroxyphenylacetylglycine; 2-Hydroxyhepta-2,4-dienedioate; 2-Carboxy-2,3-dihydro-5,6-dihydroxyindole; 4-Hydroxyphenylethanol; Salidroside; Stizolobate; Stizolobinate; Hordenine; 2,4-Dihydroxyhept-2-enedioate; 3,4-Dihydroxyphenylpropanoate; Cysteinyldopa; Phaeomelanin; Eumelanin; 5,6-Indolequinone-2-carboxylic acid; (R)-3-(3,4-Dihydroxyphenyl)lactate

## Modules complete in this genome
Thyroid hormone biosynthesis, tyrosine => triiodothyronine/thyroxine (M00043)
Catecholamine biosynthesis, tyrosine => dopamine => noradrenaline => adrenaline (M00042)
Tyrosine degradation, tyrosine => homogentisate (M00044)

## Related pathways
Citrate cycle (TCA cycle); Phenylalanine metabolism; Phenylalanine, tyrosine and tryptophan biosynthesis; Pyruvate metabolism; Butanoate metabolism
